DNA damage response > homologous recombination repair (HR) > exonuclease (EXO1)
Trochodendron aralioides, MapMan bin assignment (PLAZA 5.0)

Identifier: 14.3.4
Parent bin: DNA damage response > homologous recombination repair (HR)

Genes assigned to this bin (2):
- TAR624G1252
- TAR629G1583
